Organism: Alicyclobacillus sacchari. Proteins placed by automatic annotation (unreviewed entries).

Sub-pathway: CoA from (R)-pantothenate
Step 1 of 5: pantothenate kinase (EC 2.7.1.33). Genes: coaA (C7445_101226, A0A4R8LX03)
  (R)-pantothenate + ATP = (R)-4'-phosphopantothenate + ADP + H(+) [RHEA:16373]
Step 3 of 5: phosphopantothenoylcysteine decarboxylase (EC 4.1.1.36); phosphopantothenate--cysteine ligase (CTP) (EC 6.3.2.5). Genes: coaBC (C7445_10646, A0A4R8LMR4)
  N-[(R)-4-phosphopantothenoyl]-L-cysteine + H(+) = (R)-4'-phosphopantetheine + CO2 [RHEA:16793]
  (R)-4'-phosphopantothenate + L-cysteine + CTP = N-[(R)-4-phosphopantothenoyl]-L-cysteine + CMP + diphosphate + H(+) [RHEA:19397]
Step 4 of 5: pantetheine-phosphate adenylyltransferase (EC 2.7.7.3). Genes: coaD (C7445_10627, A0A4R8LMK8)
  (R)-4'-phosphopantetheine + ATP + H(+) = 3'-dephospho-CoA + diphosphate [RHEA:19801]
Step 5 of 5: dephospho-CoA kinase (EC 2.7.1.24). Genes: coaE (C7445_101287, A0A4R8LWU2)
  3'-dephospho-CoA + ATP = ADP + CoA + H(+) [RHEA:18245]

Pathway: coenzyme A biosynthesis (cofactor biosynthesis) in Alicyclobacillus sacchari.
